Carbon fixation in photosynthetic organisms - Pseudomonas simiae PCL1751
KEGG pathway pfw00710
Organism: Pseudomonas simiae PCL1751 (Prokaryotes > Bacteria > other Gammaproteobacteria > Pseudomonas)
Projected from a reference pathway through KEGG orthologs, so not all of it need apply to this organism.
Class: Metabolism > Energy metabolism

[Reductive pentose phosphate cycle (Calvin cycle) (module M00165, partly present)]
1. CO2 + D-Ribulose 1,5-bisphosphate => 3-Phospho-D-glycerate. Reaction R00024. No gene is listed for this step.
2. 3-Phospho-D-glycerate => 3-Phospho-D-glyceroyl phosphate. ATP + 3-Phospho-D-glycerate <=> ADP + 3-Phospho-D-glyceroyl phosphate (R01512, EC 2.7.2.3). Catalysed by phosphoglycerate kinase: pgk (PF1751_v1c51270).
3. 3-Phospho-D-glyceroyl phosphate => D-Glyceraldehyde 3-phosphate. D-Glyceraldehyde 3-phosphate + Orthophosphate + NAD+ <=> 3-Phospho-D-glyceroyl phosphate + NADH + H+ (R01061, EC 1.2.1.12). Catalysed by glyceraldehyde 3-phosphate dehydrogenase (phosphorylating): gap (PF1751_v1c15520), gap (PF1751_v1c44570).
4. D-Glyceraldehyde 3-phosphate <=> Glycerone phosphate (R01015, EC 5.3.1.1). Catalysed by triosephosphate isomerase (TIM): tpiA (PF1751_v1c47070).
5. D-Glyceraldehyde 3-phosphate + Glycerone phosphate => D-Fructose 1,6-bisphosphate. D-Fructose 1,6-bisphosphate <=> Glycerone phosphate + D-Glyceraldehyde 3-phosphate (R01068, EC 4.1.2.13). Catalysed by fructose-bisphosphate aldolase, class II: fba (PF1751_v1c51240).
6. D-Fructose 1,6-bisphosphate => D-Fructose 6-phosphate. D-Fructose 1,6-bisphosphate + H2O <=> D-Fructose 6-phosphate + Orthophosphate (R00762, EC 3.1.3.11). Catalysed by fructose-1,6-bisphosphatase I: fbp (PF1751_v1c03290).
7. D-Fructose 6-phosphate + D-Glyceraldehyde 3-phosphate <=> D-Erythrose 4-phosphate + D-Xylulose 5-phosphate (R01067, EC 2.2.1.1). Catalysed by transketolase: tkt (PF1751_v1c30340), tkt (PF1751_v1c51290).
8. D-Erythrose 4-phosphate + Glycerone phosphate => Sedoheptulose 1,7-bisphosphate. Sedoheptulose 1,7-bisphosphate <=> Glycerone phosphate + D-Erythrose 4-phosphate (R01829, EC 4.1.2.13). Catalysed by fructose-bisphosphate aldolase, class II: fba.
9. From the product of step 7: D-Erythrose 4-phosphate + D-Fructose 6-phosphate => Sedoheptulose 7-phosphate + D-Glyceraldehyde 3-phosphate. Sedoheptulose 7-phosphate + D-Glyceraldehyde 3-phosphate <=> D-Erythrose 4-phosphate + D-Fructose 6-phosphate (R08575, EC 2.2.1.2). Catalysed by transaldolase: tal (PF1751_v1c15700), tal (PF1751_v1c19120).
10. From the product of step 8: Sedoheptulose 1,7-bisphosphate => Sedoheptulose 7-phosphate. Reaction R01845. No gene is listed for this step.
11. Sedoheptulose 7-phosphate + D-Glyceraldehyde 3-phosphate <=> D-Ribose 5-phosphate + D-Xylulose 5-phosphate (R01641, EC 2.2.1.1). Catalysed by transketolase: tkt.
12. D-Ribose 5-phosphate <=> D-Ribulose 5-phosphate (R01056, EC 5.3.1.6). Catalysed by ribose 5-phosphate isomerase A: rpiA (PF1751_v1c52400); ribose 5-phosphate isomerase B: rpiB (PF1751_v1c22780).
13. From the product of step 11: D-Xylulose 5-phosphate => D-Ribulose 5-phosphate. D-Ribulose 5-phosphate <=> D-Xylulose 5-phosphate (R01529, EC 5.1.3.1). Catalysed by ribulose-phosphate 3-epimerase: rpe (PF1751_v1c49880).
14. D-Ribulose 5-phosphate => D-Ribulose 1,5-bisphosphate. Reaction R01523. No gene is listed for this step.

[C4-dicarboxylic acid cycle, phosphoenolpyruvate carboxykinase type (module M00170, partly present)]
1. Phosphoenolpyruvate => Oxaloacetate. Orthophosphate + Oxaloacetate <=> H2O + Phosphoenolpyruvate + CO2 (R00345, EC 4.1.1.31). Catalysed by phosphoenolpyruvate carboxylase: ppc (PF1751_v1c11870).
2. Oxaloacetate <=> L-Aspartate. Reaction R00355. No gene is listed for this step.
3. L-Aspartate <=> Oxaloacetate. Reaction R00355. No gene is listed for this step.
4. Oxaloacetate => Phosphoenolpyruvate. ATP + Oxaloacetate <=> ADP + Phosphoenolpyruvate + CO2 (R00341, EC 4.1.1.49). Catalysed by phosphoenolpyruvate carboxykinase (ATP): pckA (PF1751_v1c02360).

[Further reactions]
* (S)-Malate <=> Pyruvate + CO2. (S)-Malate + NADP+ <=> Pyruvate + CO2 + NADPH + H+ (R00216, EC 1.1.1.40). Catalysed by malate dehydrogenase (oxaloacetate-decarboxylating)(NADP+): PF1751_v1c03820.
